CRISPR-Cas system in Ferroglobus placidus DSM 10642

Genome GCF_000025505.1 (Euryarchaeota); 15 of 46 orthologous groups present.

- Cas3, CRISPR-Cas type I system-associated endonuclease/helicase Cas3 (COG1203): FERP_RS09355 (WP_012966344.1, 542 aa)
- Cmr4, CRISPR-Cas system type III CMR-effector complex subunit Cmr4, RAMP superfamily Cas7 group (COG1336): FERP_RS09290 (WP_012966332.1, 376 aa)
- Csm3, CRISPR-Cas system type III CSM-effector complex subunit Csm3, RAMP superfamily Cas7 group (COG1337): FERP_RS01475 (WP_012964817.1, 253 aa), FERP_RS02935 (WP_148212104.1, 203 aa), FERP_RS09310 (WP_012966336.1, 374 aa)
- Cas2, CRISPR/Cas system-associated endoribonuclease Cas2 (COG1343): FERP_RS09275 (WP_012966329.1, 90 aa)
- Cmr1, CRISPR-Cas system type III CMR-effector complex subunit Cmr1, RAMP superfamily Cas7 group (COG1367): FERP_RS09315 (WP_012966337.1, 428 aa)
- Cas4, CRISPR/Cas system-associated exonuclease Cas4, RecB family (COG1468): FERP_RS06550 (WP_012965813.1, 208 aa), FERP_RS09320 (WP_012966339.1, 183 aa)
- Csx1, CRISPR/Cas system-associated protein Csx1, contains CARF domain (COG1517): FERP_RS07410 (WP_148212138.1, 313 aa)
- Cas1, CRISPR-Cas system-associated integrase Cas1 (COG1518): FERP_RS09265 (WP_012966327.1, 336 aa)
- Cas6, CRISPR/Cas system endoribonuclease Cas6, RAMP superfamily (COG1583): FERP_RS03490 (WP_012965215.1, 228 aa)
- Cas5, CRISPR/Cas system-associated protein Cas5, RAMP superfamily (COG1688): FERP_RS09360 (WP_012966345.1, 262 aa)
- Cas7, CRISPR-Cas system type I effector complex subunit Cas7,  RAMP superfamily (COG1857): FERP_RS09365 (WP_012966346.1, 343 aa)
- Cas3, CRISPR/Cas system-associated endonuclease Cas3-HD (COG2254): FERP_RS09350 (WP_012966343.1, 264 aa)
- Cas4, CRISPR/Cas system-associated exonuclease Cas4, RecB family (COG4343): FERP_RS09270 (WP_012966328.1, 310 aa)
- Cas6a, CRISPR/Cas system endoribonuclease Cas6, RAMP superfamily (COG5551): FERP_RS09380 (WP_012966349.1, 309 aa)
- Csx10gr5, CRISPR-Cas system type II-D effector complex subunit Csx10, RAMP superfamily Cas5 group (COG5950): FERP_RS02930 (WP_048086408.1, 330 aa)
Not found in this genome: Csm5 (COG1332), Cas10 (COG1353), Csm2 (COG1421), Csm4 (COG1567), Cmr6 (COG1604), Cmr3 (COG1769), Cmr5 (COG3337), Csa3 (COG3415), Cas9 (COG3513), Cas7 (COG3649), Csm6 (COG4006), Cas10d (COG5930), Cas12a (COG5931), Cas3f (COG5932), Cas5f (COG5933), Cas6e (COG5934), Cas6f (COG5935), Cas7f (COG5936), Cas8a4 (COG5937), Cas8b1 (COG5938), Cas8b2 (COG5939), Cas8b3 (COG5940), Cas8c (COG5941), Cas8e (COG5942), Cas8f (COG5943), Cas8g1 (COG5944), Csb1gr7 (COG5945), Csb5gr5 (COG5946), Csc1gr5 (COG5947), Csc2gr7 (COG5948), Cse2gr11 (COG5949)
